Pathway: Teichoic acid biosynthesis - Clostridium cellulosi
KEGG pathway ccel00552
Organism: Clostridium cellulosi (Prokaryotes > Bacteria > Clostridia > unclassified Oscillospiraceae)
Derived from the reference map by orthology, which does not show that the pathway is active here.
Class: Metabolism > Glycan biosynthesis and metabolism

Teichoic acids (TAs) are a class of cell surface glycopolymers found in the cell wall of Gram-positive bacteria. They are anionic polymers consisting of glycerol phosphate (GroP) or ribitol phosphate (RboP) repeat units linked by phosphodiester bonds. There are two types of teichoic acids: wall teichoic acid (WTA), which is attached to peptidoglycan by a disaccharide linkage unit, and lipoteichoic acid (LTA), which is attached to the plasma membrane by the Glc-DAG anchor. The repat units of both WTA and LTA may further be modified by glycosyl residues and/or D-alanine esters, generating structural variations.

Reactions:
  CDP-choline + (FucNAc4N)1 (GalNAc)2 (Glc)1 (Rib-ol)1 (P)1 (PP-Und)1 => (Cho)1 (FucNAc4N)1 (GalNAc)2 (Glc)1 (Rib-ol)1 (P)2 (PP-Und)1. CDP-choline + G13199 <=> CMP + G13200 (R12821, EC 2.7.8.-). Catalysed by lipopolysaccharide cholinephosphotransferase: CCDG5_1837.
  di-trans,poly-cis-Undecaprenyl diphosphate => di-trans,poly-cis-Undecaprenyl phosphate. di-trans,poly-cis-Undecaprenyl diphosphate + H2O <=> di-trans,poly-cis-Undecaprenyl phosphate + Orthophosphate (R05627, EC 3.6.1.27). Catalysed by undecaprenyl-diphosphatase: CCDG5_0506.
  UDP-N-acetyl-D-glucosamine + di-trans,poly-cis-Undecaprenyl phosphate => N-Acetyl-alpha-D-glucosaminyl-diphospho-ditrans,octacis-undecaprenol. UDP-N-acetyl-D-glucosamine + di-trans,poly-cis-Undecaprenyl phosphate <=> N-Acetyl-alpha-D-glucosaminyl-diphospho-ditrans,octacis-undecaprenol + UMP (R12859, EC 2.7.8.33). Catalysed by UDP-GlcNAc:undecaprenyl-phosphate/decaprenyl-phosphate GlcNAc-1-phosphate transferase: CCDG5_1724.
  N-Acetyl-alpha-D-glucosaminyl-diphospho-ditrans,octacis-undecaprenol + UDP-N-acetyl-D-mannosamine => N-Acetyl-beta-D-mannosaminyl-(1->4)-N-acetyl-alpha-D-glucosaminyl-diphospho-ditrans,octacis-undecaprenol. UDP-N-acetyl-D-mannosamine + N-Acetyl-alpha-D-glucosaminyl-diphospho-ditrans,octacis-undecaprenol <=> N-Acetyl-beta-D-mannosaminyl-(1->4)-N-acetyl-alpha-D-glucosaminyl-diphospho-ditrans,octacis-undecaprenol + UDP (R06129, EC 2.4.1.187). Catalysed by N-acetylglucosaminyldiphosphoundecaprenol N-acetyl-beta-D-mannosaminyltransferase: CCDG5_1026.
  UDP-D-glucose + 1,2-Diacyl-sn-glycerol => beta-Glc-DAG. UDP-D-glucose + 1,2-Diacyl-sn-glycerol <=> UDP + beta-Glc-DAG (R12898, EC 2.4.1.315). Catalysed by processive 1,2-diacylglycerol beta-glucosyltransferase: CCDG5_0987, CCDG5_1871.
  UDP-D-glucose + beta-Glc-DAG => Glc2-DAG. UDP-D-glucose + beta-Glc-DAG <=> UDP + Glc2-DAG (R12899, EC 2.4.1.315). Catalysed by processive 1,2-diacylglycerol beta-glucosyltransferase: CCDG5_0987, CCDG5_1871.

Other genes on the map:
  CCDG5_0347: hypothetical protein [K01005; EC 2.7.8.-]
  CCDG5_0475: putative secreted protein [K01005; EC 2.7.8.-]
  CCDG5_1835: hypothetical protein [K01005; EC 2.7.8.-]
